Target: AASS
Organism: Homo sapiens
Evidence: text mining, prediction, high-throughput screens or automatic expansion of pathway diagrams; not curated as such by hand
Identifier: Q9UDR5
Protein name: Alpha-aminoadipic semialdehyde synthase, mitochondrial

Text-mined or predicted regulation:
- Transcription factors without a cited paper, each regulates transcription of AASS: ATF2, RFX5 [ReMap, DoRothEA confidence D]; CEBPA, CTCF, E2F1, EGR1, FOS, FOXA1, GATA2, GATA3, HNF4A, STAT1 [PAZAR, DoRothEA confidence D]